One subsystem of EMBL GEMs Actinotalea ferrariae CF5 4, a genome-scale metabolic model of Actinotalea ferrariae CF5 4: 12 reactions and 5 genes.
The model file names no subsystems; reactions are grouped by the subsystem or pathway that their identifiers have in BiGG, VMH, KEGG or MetaCyc, so a group may be only a fragment of its pathway.

- D-Alanyl-D-alanine + H2O -> 2 D-Alanine in the periplasm. D alanine D alanine dipeptidase (EC 3.4.13.22), no gene assigned.
- H2O + Two disacharide linked murein units, pentapeptide crosslinked tetrapeptide (A2pm->D-ala) (middle of chain) -> Two linked disacharide pentapeptide and tetrapeptide murein units (uncrosslinked, middle of chain) in the periplasm. Murein D,D-endopeptidase (murein5px4p) (periplasm), encoded by WP_052023260.1.
- H2O + Three disacharide linked murein units (tetrapeptide crosslinked tetrapeptide (A2pm->D-ala) & tetrapeptide corsslinked tetrapeptide (A2pm->D-ala)) (middle of chain) -> Three disacharide linked murein units (tetrapeptide crosslinked tetrapeptide (A2pm->D-ala), one uncrosslinked tetrapaptide) (middle of chain) in the periplasm. Murein D,D-endopeptidase (murein4px4px4p) (periplasm), encoded by WP_052023260.1.
- Three disacharide linked murein units (tetrapeptide crosslinked tetrapeptide (A2pm->D-ala), one uncrosslinked tetrapaptide) (middle of chain) -> N-Acetyl-D-glucosamine(anhydrous)N-Acetylmuramyl-tetrapeptide + Two disacharide linked murein units, tetrapeptide corsslinked tetrapeptide (A2pm->D-ala) (middle of chain) in the periplasm. Murein lytic transglycosylase (murein4px4p4p) (periplasm), encoded by WP_052022996.1.
- N-Acetyl-D-glucosamine(anhydrous)N-Acetylmuramyl-tetrapeptide + H2O -> L-alanine-D-glutamate-meso-2,6-diaminoheptanedioate-D-alanine + N-Acetyl-D-glucosamine(anhydrous)N-Acetylmuramic acid in the periplasm. N-Acetyl-D-glucosamine(anhydrous)N-Acetylmuramyl-tetrapeptide amidase (periplasm), encoded by WP_034222082.1.
- L-alanine-D-glutamate-meso-2,6-diaminoheptanedioate-D-alanine + H2O -> L-alanine-D-glutamate-meso-2,6-diaminoheptanedioate + D-Alanine in the periplasm. Tetrapeptide L,D-carboxypeptidase (periplasm), no gene assigned.
- N-Acetyl-D-glucosamine(anhydrous)N-Acetylmuramyl-tetrapeptide + H2O -> D-Alanine + N-Acetyl-D-glucosamine(anhydrous)N-Acetylmuramyl-tripeptide in the periplasm. N-Acetyl-D-glucosamine(anhydrous)N-Acetylmuramyl-tetrapeptide L,D-carboxypeptidase (periplasmic), no gene assigned.
- N-Acetyl-D-glucosamine(anhydrous)N-Acetylmuramyl-tripeptide + H2O -> L-alanine-D-glutamate-meso-2,6-diaminoheptanedioate + N-Acetyl-D-glucosamine(anhydrous)N-Acetylmuramic acid in the periplasm. N-Acetyl-D-glucosamine(anhydrous)N-Acetylmuramyl-tripeptide amidase (periplasm), encoded by WP_034222082.1.
- H2O + Two disacharide linked murein units, tetrapeptide corsslinked tetrapeptide (A2pm->D-ala) (middle of chain) -> Two linked disacharide tetrapeptide murein units (uncrosslinked, middle of chain) in the periplasm. Murein D,D-endopeptidase (murein4px4p) (periplasm), encoded by WP_052023260.1.
- Two linked disacharide tetrapeptide murein units (uncrosslinked, middle of chain) -> 2 N-Acetyl-D-glucosamine(anhydrous)N-Acetylmuramyl-tetrapeptide in the periplasm. Murein lytic transglycosylase (murein4p4p) (periplasm), encoded by WP_052022996.1.
- H2O + Two disacharide linked murein units, pentapeptide corsslinked tripeptide (A2pm->A2pm) (middle of chain) -> Two linked disacharide pentapeptide and tripeptide murein units (uncrosslinked, middle of chain) in the periplasm. Murein L,D-endopeptidase (murein5px3p) (periplasm), encoded by WP_034224891.1 or WP_052023018.1.
- Two linked disacharide tetrapeptide and tripeptide murein units (uncrosslinked, middle of chain) -> N-Acetyl-D-glucosamine(anhydrous)N-Acetylmuramyl-tripeptide + N-Acetyl-D-glucosamine(anhydrous)N-Acetylmuramyl-tetrapeptide in the periplasm. Murein lytic transglycosylase (murein4p3p) (periplasm), encoded by WP_052022996.1.

Genes: WP_034222082.1, WP_052023260.1, WP_034224891.1, WP_052023018.1, WP_052022996.1

Subsystem: Murein Recycling